A KEGG organism pathway
Organism: Bulleidia sp. zg-1006 (Prokaryotes > Bacteria > other Bacillota > Bulleidia)
Projected from a reference pathway through KEGG orthologs, so not all of it need apply to this organism.

## Genes
- mfd (JOS54_07815): transcription-repair coupling factor [K03723; EC 5.6.2.4]
- uvrA (JOS54_00220): excinuclease ABC subunit UvrA [K03701]
- uvrB (JOS54_00620): excinuclease ABC subunit UvrB [K03702]
- uvrC (JOS54_03650): excinuclease ABC subunit UvrC [K03703]
- JOS54_06300: UvrD-helicase domain-containing protein [K03657; EC 5.6.2.4]
- JOS54_04205: UvrD-helicase domain-containing protein [K03657; EC 5.6.2.4]
- polA (JOS54_02300): DNA polymerase I [K02335; EC 2.7.7.7]
- ligA (JOS54_06295): NAD-dependent DNA ligase LigA [K01972; EC 6.5.1.2]

The pathway described above: Nucleotide excision repair - Bulleidia sp. zg-1006
KEGG pathway bull03420
Class: Genetic Information Processing > Replication and repair
